One subsystem of EMBL GEMs Acidisphaera rubrifaciens HS AP3, a genome-scale metabolic model of Acidisphaera rubrifaciens HS AP3: 36 reactions and 23 genes.
The model file names no subsystems; reactions are grouped by the subsystem or pathway that their identifiers have in BiGG, VMH, KEGG or MetaCyc, so a group may be only a fragment of its pathway.

- N2-Acetyl-L-ornithine + 2-Oxoglutarate <-> N-Acetyl-L-glutamate 5-semialdehyde + L-Glutamate in the cytosol. Acetylornithine transaminase (EC 2.6.1.11), encoded by WP_048860427.1.
- N-Acetyl-L-glutamate 5-semialdehyde + NADP+ + Phosphate <-> N-Acetyl-L-glutamyl 5-phosphate + H+ + NADPH in the cytosol. N-acetyl-g-glutamyl-phosphate reductase (EC 1.2.1.38), encoded by WP_084623776.1.
- Acetyl-CoA + L-Glutamate -> N-Acetyl-L-glutamate + CoA + H+ in the cytosol. N-acetylglutamate synthase (EC 2.3.1.1), encoded by WP_084623565.1.
- N-Acetyl-L-glutamate + ATP -> N-Acetyl-L-glutamyl 5-phosphate + ADP in the cytosol. Acetylglutamate kinase (EC 2.7.2.8), encoded by WP_048859627.1.
- ATP + L-Glutamate -> ADP + L-Glutamate 5-phosphate in the cytosol. Glutamate 5-kinase (EC 2.7.2.11), encoded by WP_048859851.1.
- L-Glutamate 5-phosphate + H+ + NADPH -> L-Glutamate 5-semialdehyde + NADP+ + Phosphate in the cytosol. Glutamate-5-semialdehyde dehydrogenase (EC 1.2.1.41), encoded by WP_084623468.1.
- L-Glutamate 5-semialdehyde -> 1-Pyrroline-5-carboxylate + H+ + H2O in the cytosol. L-glutamate 5-semialdehyde dehydratase (spontaneous), spontaneous (no gene).
- 1-Pyrroline-5-carboxylate + 2 H2O + NAD+ -> L-Glutamate + H+ + NADH in the cytosol. 1-pyrroline-5-carboxylate dehydrogenase (EC 1.5.1.12), no gene assigned.
- S-Adenosyl-L-methionine + H+ -> S-Adenosylmethioninamine + CO2 in the cytosol. Adenosylmethionine decarboxylase (EC 4.1.1.50), encoded by WP_084623754.1.
- S-Adenosylmethioninamine + Putrescine -> 5-Methylthioadenosine + H+ + Spermidine in the cytosol. Spermidine synthase (EC 2.5.1.16), encoded by WP_048862635.1.
- 5-Methylthioadenosine + Phosphate -> Adenine + 5-Methylthio-5-deoxy-D-ribose 1-phosphate in the cytosol. 5  methylthioadenosine phosphorylase (EC 2.4.2.28), encoded by WP_048860255.1.
- 5-Methylthio-5-deoxy-D-ribose 1-phosphate <-> 5-Methylthio-5-deoxy-D-ribulose 1-phosphate in the cytosol. 5-methylthioribose-1-phosphate isomerase (EC 5.3.1.23), encoded by WP_048861588.1.
- 5-Methylthio-5-deoxy-D-ribulose 1-phosphate -> H2O + 2,3-diketo-5-methylthio-1-phosphopentane in the cytosol. 5-Methylthio-5-deoxy-D-ribulose 1-phosphate dehydratase (EC 4.2.1.109), no gene assigned.
- 3 H2O + 2 NAD+ + 2,3-diketo-5-methylthio-1-phosphopentane -> Formate + 4 H+ + 2 NADH + Phosphate + 2-keto-4-methylthiobutyrate in the cytosol. 2,3-diketo-5-methylthio-1-phosphopentane degradation reaction, no gene assigned.
- H2O + L-Prolinylglycine -> Glycine + L-Proline in the cytosol. Aminopeptidase (pro-gly), encoded by WP_048860965.1 or WP_084623197.1 or WP_084623922.1.
- 2 ATP + L-Glutamine + H2O + Bicarbonate -> 2 ADP + Carbamoyl phosphate + L-Glutamate + 2 H+ + Phosphate in the cytosol. Carbamoyl-phosphate synthase (glutamine-hydrolysing) (EC 6.3.5.5), encoded by WP_084623883.1 or (WP_048861647.1 and WP_084623883.1).
- Carbamoyl phosphate + Ornithine <-> L-Citrulline + H+ + Phosphate in the cytosol. Ornithine carbamoyltransferase (EC 2.1.3.3), encoded by WP_048860426.1.
- L-Aspartate + ATP + L-Citrulline -> AMP + N(omega)-(L-Arginino)succinate + H+ + Diphosphate in the cytosol. Argininosuccinate synthase (EC 6.3.4.5), encoded by WP_048861707.1.
- N(omega)-(L-Arginino)succinate <-> L-Arginine + Fumarate in the cytosol. Argininosuccinate lyase (EC 4.3.2.1), encoded by WP_084623143.1.
- L-Arginine + Pyruvate <-> L-Alanine + 2-Oxoarginine in the cytosol. L Arginine pyruvate transaminase (EC 2.6.1.84), no gene assigned.
- H+ + 2-Oxoarginine -> CO2 + 4-Guanidinobutanal in the cytosol. Oxoarginine decarboxylase (EC 4.1.1.75), no gene assigned.
- H2O + NAD+ + 4-Guanidinobutanal -> 2 H+ + NADH + 4 Guanidinobutanoate in the cytosol. 4 Guanidinobutanoate (EC 1.2.1.54), encoded by WP_048860326.1.
- H2O + 4 Guanidinobutanoate -> 4-Aminobutanoate + Urea in the cytosol. 4-Guanidinobutanoate amidinohydrolase (EC 3.5.3.7), encoded by WP_084623292.1.
- 4-Aminobutanoate + 2-Oxoglutarate -> L-Glutamate + Succinic semialdehyde in the cytosol. 4-aminobutyrate transaminase (EC 2.6.1.19), encoded by WP_048860427.1.
- H+ + NADH + Succinic semialdehyde <-> Gamma-hydroxybutyrate + NAD+ in the cytosol. Gamma-hydroxybutyrate dehydrogenase (NADH) (EC 1.1.1.61), no gene assigned.
- H2O + NAD+ + Succinic semialdehyde -> 2 H+ + NADH + Succinate in the cytosol. Succinate-semialdehyde dehydrogenase (NAD) (EC 1.2.1.24), encoded by WP_048860059.1.
- H2O + NADP+ + Succinic semialdehyde -> 2 H+ + NADPH + Succinate in the cytosol. Succinate-semialdehyde dehydrogenase (NADP) (EC 1.2.1.79), encoded by WP_048860059.1.
- L-Arginine + Succinyl-CoA -> CoA + H+ + N2-Succinyl-L-arginine in the cytosol. Arginine succinyltransferase (EC 2.3.1.109), no gene assigned.
- 2 H+ + 2 H2O + N2-Succinyl-L-arginine -> CO2 + 2 Ammonium + N2-Succinyl-L-ornithine in the cytosol. Succinylarginine dihydrolase (EC 3.5.3.23), encoded by WP_048860427.1.
- 2-Oxoglutarate + N2-Succinyl-L-ornithine -> L-Glutamate + N2-Succinyl-L-glutamate 5-semialdehyde in the cytosol. Succinylornithine transaminase (EC 2.6.1.81), encoded by WP_048860427.1.
- H2O + NAD+ + N2-Succinyl-L-glutamate 5-semialdehyde -> 2 H+ + NADH + N2-Succinyl-L-glutamate in the cytosol. Succinylglutamic semialdehyde dehydrogenase (EC 1.2.1.71), no gene assigned.
- H2O + N2-Succinyl-L-glutamate -> L-Glutamate + Succinate in the cytosol. Succinylglutamate desuccinylase (EC 3.5.1.96), no gene assigned.
- H+ + Ornithine -> CO2 + Putrescine in the cytosol. Ornithine Decarboxylase (EC 4.1.1.17), encoded by WP_048862571.1.
- 2-Oxoglutarate + Putrescine -> 4-Aminobutanal + L-Glutamate in the cytosol. Putrescine Transaminase (EC 2.6.1.82), no gene assigned.
- 4-Aminobutanal + H2O + NAD+ -> 4-Aminobutanoate + 2 H+ + NADH in the cytosol. Aminobutyraldehyde dehydrogenase (EC 1.2.1.3), encoded by WP_048862380.1.
- 2-Oxoglutarate + Ornithine -> L-Glutamate + L-Glutamate 5-semialdehyde in the cytosol. Ornithine transaminase (EC 2.6.1.13), encoded by WP_048860427.1.

Subsystem: Arginine and proline metabolism